# Valine, leucine and isoleucine biosynthesis - Deinococcus metallilatus
KEGG pathway dmb00290
Organism: Deinococcus metallilatus (Prokaryotes > Bacteria > Deinococcota > Deinococcus)
Projected from a reference pathway through KEGG orthologs, so not all of it need apply to this organism.
Class: Metabolism > Amino acid metabolism

Leucine biosynthesis, 2-oxoisovalerate => 2-oxoisocaproate (module M00432, complete in this genome)
Step 1: 3-Methyl-2-oxobutanoic acid + Acetyl-CoA => alpha-Isopropylmalate. alpha-Isopropylmalate + CoA <=> Acetyl-CoA + 3-Methyl-2-oxobutanoic acid + H2O (R01213, EC 2.3.3.13). Catalysed by 2-isopropylmalate synthase: E5F05_10600.
Step 2: alpha-Isopropylmalate <=> (2R,3S)-3-Isopropylmalate. alpha-Isopropylmalate <=> 2-Isopropylmaleate + H2O (R03968, EC 4.2.1.33). Catalysed by 3-isopropylmalate/(R)-2-methylmalate dehydratase large subunit: E5F05_12800; 3-isopropylmalate/(R)-2-methylmalate dehydratase small subunit: E5F05_12810. Then: (2R,3S)-3-Isopropylmalate <=> 2-Isopropylmaleate + H2O (R04001, EC 4.2.1.33). Catalysed by 3-isopropylmalate/(R)-2-methylmalate dehydratase large subunit: E5F05_12800; 3-isopropylmalate/(R)-2-methylmalate dehydratase small subunit: E5F05_12810.
Step 3: (2R,3S)-3-Isopropylmalate => 4-Methyl-2-oxopentanoate. (2R,3S)-3-Isopropylmalate + NAD+ <=> (2S)-2-Isopropyl-3-oxosuccinate + NADH + H+ (R04426, EC 1.1.1.85). Catalysed by 3-isopropylmalate dehydrogenase: leuB (E5F05_12815). Then: 4-Methyl-2-oxopentanoate + CO2 <=> (2S)-2-Isopropyl-3-oxosuccinate (R01652). Non-enzymatic.

Valine/isoleucine biosynthesis, pyruvate => valine / 2-oxobutanoate => isoleucine (module M00019, partly present)
Step 1: Pyruvate => (S)-2-Acetolactate. (S)-2-Acetolactate + CO2 <=> 2 Pyruvate (R00226, EC 2.2.1.6). Catalysed by acetolactate synthase I/II/III large subunit: ilvB (E5F05_10620).
Step 2: (S)-2-Acetolactate <=> 3-Hydroxy-3-methyl-2-oxobutanoic acid (R05071, EC 1.1.1.86). Catalysed by ketol-acid reductoisomerase: ilvC (E5F05_10610).
Step 3: 3-Hydroxy-3-methyl-2-oxobutanoic acid <=> (R)-2,3-Dihydroxy-3-methylbutanoate. (R)-2,3-Dihydroxy-3-methylbutanoate + NADP+ <=> 3-Hydroxy-3-methyl-2-oxobutanoic acid + NADPH + H+ (R04440, EC 1.1.1.86). Catalysed by ketol-acid reductoisomerase: ilvC.
  Alternative to steps 2-3: (S)-2-Acetolactate => (R)-2,3-Dihydroxy-3-methylbutanoate. (R)-2,3-Dihydroxy-3-methylbutanoate + NADP+ <=> (S)-2-Acetolactate + NADPH + H+ (R04439, EC 1.1.1.86). Catalysed by ketol-acid reductoisomerase: ilvC.
Step 4: (R)-2,3-Dihydroxy-3-methylbutanoate => 3-Methyl-2-oxobutanoic acid. (R)-2,3-Dihydroxy-3-methylbutanoate <=> 3-Methyl-2-oxobutanoic acid + H2O (R04441, EC 4.2.1.9). Catalysed by dihydroxy-acid dehydratase: ilvD (E5F05_14390).
Step 5: 3-Methyl-2-oxobutanoic acid => L-Valine. L-Valine + 2-Oxoglutarate <=> 3-Methyl-2-oxobutanoic acid + L-Glutamate (R01214, EC 2.6.1.42). Catalysed by branched-chain amino acid aminotransferase: E5F05_00170.
Step 6: New starting compound: 2-Oxobutanoate => (S)-2-Aceto-2-hydroxybutanoate. Pyruvate + 2-Oxobutanoate <=> (S)-2-Aceto-2-hydroxybutanoate + CO2 (R08648, EC 2.2.1.6). Catalysed by acetolactate synthase I/II/III large subunit: ilvB.
Step 7: (S)-2-Aceto-2-hydroxybutanoate <=> (R)-3-Hydroxy-3-methyl-2-oxopentanoate (R05069, EC 1.1.1.86). Catalysed by ketol-acid reductoisomerase: ilvC.
Step 8: (R)-3-Hydroxy-3-methyl-2-oxopentanoate <=> (R)-2,3-Dihydroxy-3-methylpentanoate. (R)-2,3-Dihydroxy-3-methylpentanoate + NADP+ <=> (R)-3-Hydroxy-3-methyl-2-oxopentanoate + NADPH + H+ (R05068, EC 1.1.1.86). Catalysed by ketol-acid reductoisomerase: ilvC.
Step 9: (R)-2,3-Dihydroxy-3-methylpentanoate => (S)-3-Methyl-2-oxopentanoic acid. (R)-2,3-Dihydroxy-3-methylpentanoate <=> (S)-3-Methyl-2-oxopentanoic acid + H2O (R05070, EC 4.2.1.9). Catalysed by dihydroxy-acid dehydratase: ilvD.
Step 10: (S)-3-Methyl-2-oxopentanoic acid => L-Isoleucine. L-Isoleucine + 2-Oxoglutarate <=> (S)-3-Methyl-2-oxopentanoic acid + L-Glutamate (R02199, EC 2.6.1.42). Catalysed by branched-chain amino acid aminotransferase: E5F05_00170.

Isoleucine biosynthesis, pyruvate => 2-oxobutanoate (module M00535, partly present)
Step 1: Pyruvate => (R)-2-Methylmalate. Reaction R07399. No gene is listed for this step.
Step 2: (R)-2-Methylmalate => 2-Methylmaleate. (R)-2-Methylmalate <=> 2-Methylmaleate + H2O (R03896, EC 4.2.1.35). Catalysed by 3-isopropylmalate/(R)-2-methylmalate dehydratase large subunit: E5F05_12800; 3-isopropylmalate/(R)-2-methylmalate dehydratase small subunit: E5F05_12810.
Step 3: 2-Methylmaleate => D-erythro-3-Methylmalate. 2-Methylmaleate + H2O <=> D-erythro-3-Methylmalate (R03898, EC 4.2.1.35). Catalysed by 3-isopropylmalate/(R)-2-methylmalate dehydratase large subunit: E5F05_12800; 3-isopropylmalate/(R)-2-methylmalate dehydratase small subunit: E5F05_12810.
Step 4: D-erythro-3-Methylmalate => 2-Oxobutanoate. 2-Oxobutanoate + CO2 + NADH + H+ <=> D-erythro-3-Methylmalate + NAD+ (R00994, EC 1.1.1.85). Catalysed by 3-isopropylmalate dehydrogenase: leuB.

Further reactions
  L-Threonine => 2-Oxobutanoate. L-Threonine <=> 2-Oxobutanoate + Ammonia (R00996, EC 4.3.1.19). Catalysed by threonine dehydratase: ilvA (E5F05_08135).
  3-Methyl-2-oxobutanoic acid => L-Valine. L-Valine + H2O + NAD+ <=> 3-Methyl-2-oxobutanoic acid + Ammonia + NADH + H+ (R01434, EC 1.4.1.9). Catalysed by leucine dehydrogenase: E5F05_19700.
  (S)-3-Methyl-2-oxopentanoic acid => L-Isoleucine. L-Isoleucine + NAD+ + H2O <=> (S)-3-Methyl-2-oxopentanoic acid + Ammonia + NADH + H+ (R02196, EC 1.4.1.9). Catalysed by leucine dehydrogenase: E5F05_19700.
  L-Leucine <=> 4-Methyl-2-oxopentanoate. L-Leucine + H2O + NAD+ <=> 4-Methyl-2-oxopentanoate + Ammonia + NADH + H+ (R01088, EC 1.4.1.9). Catalysed by leucine dehydrogenase: E5F05_19700.
  L-Leucine <=> 4-Methyl-2-oxopentanoate. L-Leucine + 2-Oxoglutarate <=> 4-Methyl-2-oxopentanoate + L-Glutamate (R01090, EC 2.6.1.42). Catalysed by branched-chain amino acid aminotransferase: E5F05_00170.

Modules complete in this genome
  Leucine biosynthesis, 2-oxoisovalerate => 2-oxoisocaproate (M00432)
